Exchange/demand reaction in Bacteroides fragilis BOB25
Subsystem of AGORA2 Bacteroides fragilis BOB25, a genome-scale metabolic model of Bacteroides fragilis BOB25, version 2.01. It holds 146 reactions and 102 genes.

- ATP + H2O => ADP + H+ + phosphate in the cytosol. Demand for ATP, Cytosolic, no gene assigned.
- => DNA replication in the cytosol. DNA replication, encoded by Bacteroides_fragilis_BOB25__.RAST.CDS.4410 and Bacteroides_fragilis_BOB25__.RAST.CDS.179 and unknown genes and Bacteroides_fragilis_BOB25__.RAST.CDS.4539 and Bacteroides_fragilis_BOB25__.RAST.CDS.291 and Bacteroides_fragilis_BOB25__.RAST.CDS.4186 and unknown genes and Bacteroides_fragilis_BOB25__.RAST.CDS.1415 and Bacteroides_fragilis_BOB25__.RAST.CDS.2998 and unknown gene and Bacteroides_fragilis_BOB25__.RAST.CDS.2373 and (Bacteroides_fragilis_BOB25__.RAST.CDS.3153 or Bacteroides_fragilis_BOB25__.RAST.CDS.4307 or Bacteroides_fragilis_BOB25__.RAST.CDS.3359 or Bacteroides_fragilis_BOB25__.RAST.CDS.3994 or Bacteroides_fragilis_BOB25__.RAST.CDS.1184 or Bacteroides_fragilis_BOB25__.RAST.CDS.2392 or Bacteroides_fragilis_BOB25__.RAST.CDS.3839) and Bacteroides_fragilis_BOB25__.RAST.CDS.2297 and Bacteroides_fragilis_BOB25__.RAST.CDS.2291 and Bacteroides_fragilis_BOB25__.RAST.CDS.3720 and unknown gene and Bacteroides_fragilis_BOB25__.RAST.CDS.4066 and Bacteroides_fragilis_BOB25__.RAST.CDS.2305 and Bacteroides_fragilis_BOB25__.RAST.CDS.615 and unknown gene and Bacteroides_fragilis_BOB25__.RAST.CDS.2780.
- => Protein biosynthesis in the cytosol. Protein biosynthesis, encoded by Bacteroides_fragilis_BOB25__.RAST.CDS.4145 and Bacteroides_fragilis_BOB25__.RAST.CDS.4140 and unknown gene and Bacteroides_fragilis_BOB25__.RAST.CDS.4648 and Bacteroides_fragilis_BOB25__.RAST.CDS.4465 and unknown gene and Bacteroides_fragilis_BOB25__.RAST.CDS.4147 and Bacteroides_fragilis_BOB25__.RAST.CDS.3780 and Bacteroides_fragilis_BOB25__.RAST.CDS.4170 and Bacteroides_fragilis_BOB25__.RAST.CDS.926 and Bacteroides_fragilis_BOB25__.RAST.CDS.2322 and Bacteroides_fragilis_BOB25__.RAST.CDS.4142 and unknown gene and Bacteroides_fragilis_BOB25__.RAST.CDS.3086 and Bacteroides_fragilis_BOB25__.RAST.CDS.3905 and Bacteroides_fragilis_BOB25__.RAST.CDS.428 and Bacteroides_fragilis_BOB25__.RAST.CDS.4156 and Bacteroides_fragilis_BOB25__.RAST.CDS.4144 and Bacteroides_fragilis_BOB25__.RAST.CDS.4127 and Bacteroides_fragilis_BOB25__.RAST.CDS.2323 and Bacteroides_fragilis_BOB25__.RAST.CDS.4138 and Bacteroides_fragilis_BOB25__.RAST.CDS.4131 and Bacteroides_fragilis_BOB25__.RAST.CDS.4168 and Bacteroides_fragilis_BOB25__.RAST.CDS.4412 and Bacteroides_fragilis_BOB25__.RAST.CDS.4132 and Bacteroides_fragilis_BOB25__.RAST.CDS.1540 and Bacteroides_fragilis_BOB25__.RAST.CDS.180 and Bacteroides_fragilis_BOB25__.RAST.CDS.4060 and Bacteroides_fragilis_BOB25__.RAST.CDS.4152 and Bacteroides_fragilis_BOB25__.RAST.CDS.2274 and unknown gene and Bacteroides_fragilis_BOB25__.RAST.CDS.4159 and Bacteroides_fragilis_BOB25__.RAST.CDS.4137 and Bacteroides_fragilis_BOB25__.RAST.CDS.3308 and Bacteroides_fragilis_BOB25__.RAST.CDS.365 and Bacteroides_fragilis_BOB25__.RAST.CDS.928 and Bacteroides_fragilis_BOB25__.RAST.CDS.4153 and Bacteroides_fragilis_BOB25__.RAST.CDS.2477 and Bacteroides_fragilis_BOB25__.RAST.CDS.4148 and Bacteroides_fragilis_BOB25__.RAST.CDS.4139 and Bacteroides_fragilis_BOB25__.RAST.CDS.2137 and Bacteroides_fragilis_BOB25__.RAST.CDS.4155 and Bacteroides_fragilis_BOB25__.RAST.CDS.4136 and Bacteroides_fragilis_BOB25__.RAST.CDS.4154 and Bacteroides_fragilis_BOB25__.RAST.CDS.3906 and Bacteroides_fragilis_BOB25__.RAST.CDS.4141 and Bacteroides_fragilis_BOB25__.RAST.CDS.4158 and Bacteroides_fragilis_BOB25__.RAST.CDS.1270 and Bacteroides_fragilis_BOB25__.RAST.CDS.3736 and Bacteroides_fragilis_BOB25__.RAST.CDS.4149 and Bacteroides_fragilis_BOB25__.RAST.CDS.3735 and Bacteroides_fragilis_BOB25__.RAST.CDS.78 and Bacteroides_fragilis_BOB25__.RAST.CDS.4150 and Bacteroides_fragilis_BOB25__.RAST.CDS.3907 and Bacteroides_fragilis_BOB25__.RAST.CDS.970 and Bacteroides_fragilis_BOB25__.RAST.CDS.4146 and Bacteroides_fragilis_BOB25__.RAST.CDS.2647 and unknown gene and Bacteroides_fragilis_BOB25__.RAST.CDS.3194 and Bacteroides_fragilis_BOB25__.RAST.CDS.927 and Bacteroides_fragilis_BOB25__.RAST.CDS.4143 and Bacteroides_fragilis_BOB25__.RAST.CDS.3910 and Bacteroides_fragilis_BOB25__.RAST.CDS.4130 and Bacteroides_fragilis_BOB25__.RAST.CDS.3734 and Bacteroides_fragilis_BOB25__.RAST.CDS.4169 and Bacteroides_fragilis_BOB25__.RAST.CDS.1543 and Bacteroides_fragilis_BOB25__.RAST.CDS.4499 and Bacteroides_fragilis_BOB25__.RAST.CDS.4177 and Bacteroides_fragilis_BOB25__.RAST.CDS.3929 and Bacteroides_fragilis_BOB25__.RAST.CDS.3703 and Bacteroides_fragilis_BOB25__.RAST.CDS.4151 and Bacteroides_fragilis_BOB25__.RAST.CDS.4182 and Bacteroides_fragilis_BOB25__.RAST.CDS.1542 and Bacteroides_fragilis_BOB25__.RAST.CDS.684 and Bacteroides_fragilis_BOB25__.RAST.CDS.4576 and unknown gene and Bacteroides_fragilis_BOB25__.RAST.CDS.4129.
- => RNA transcription in the cytosol. RNA transcription, encoded by Bacteroides_fragilis_BOB25__.RAST.CDS.2296 and unknown gene and Bacteroides_fragilis_BOB25__.RAST.CDS.4166 and Bacteroides_fragilis_BOB25__.RAST.CDS.96 and unknown genes and Bacteroides_fragilis_BOB25__.RAST.CDS.4645 and Bacteroides_fragilis_BOB25__.RAST.CDS.4128 and Bacteroides_fragilis_BOB25__.RAST.CDS.3534 and Bacteroides_fragilis_BOB25__.RAST.CDS.4167 and unknown gene and Bacteroides_fragilis_BOB25__.RAST.CDS.142 and Bacteroides_fragilis_BOB25__.RAST.CDS.2677.
Boundary reactions, cytosol, leaves the system: 4-Hydroxy-benzyl alcohol; 5-deoxyribose; 5-Methylthio-D-ribose.
Boundary reactions, extracellular space, both ways: meso-2,6-Diaminoheptanedioate; 2-Oxobutanoate; 4-Aminobutanoate; 5-Aminosalicylic Acid (Mesalamine); 7-Dehydrochenodeoxycholate; 3alpha,12alpha-Dihydroxy-7-oxo-5beta-cholanate; chenodeoxycholate; lithocholate; Tyr-194 of apo-glycogenin protein (primer for glycogen synthesis); 4-Aminobenzoyl-Beta-Alanine; Acetate; N-acetylneuraminate; Adenine; Adenosine; Adenosylcobalamin; L-alanine; Amylopectin, 900 repeat units; amylose (n=300 repeat units, alpha-1,4-glc); L-arabinose; Arabinoxylan; Arabinotriose; L-arginine; Arsenobetaine; benzoate; Benzamide; Balsalazide; calcium(2+); Cob(I)alamin; Cob(II)alamin; Cadmium; Cholate; Citrate; Chloride; Carbon dioxide; Co2+; chromate; crotonobetaine; Cu2+; L-cysteine; Cytidine; 2-deoxyadenosine; deoxycholic acid; Deoxycytidine; Dextrin; Deoxyguanosine; Deoxyinosine; Dimethylamine; Deoxyuridine; Fe2+; Fe3+; Formate; D-Fructose; Fumarate; D-Galactose; D-Galacturonate; D-Glucosamine; gamma-butyrobetaine; glycolaldehyde; D-glucose; D-glucuronate; L-glutamate; glycine betaine; Glycerol; glycogen, structure 2 (glycogenin-1,6-{7[1,4-Glc], 4[1,4-Glc]}); glycogen, structure 4 (glycogenin-1,6-{2[1,4-Glc], [1,4-Glc]}); glycogen, structure 5 (glycogenin-2[1,4-Glc]); Guanosine; Oxidized glutathione; proton; Hydrogen; Water; Hg2+; Hypoxanthine; Indole; Inosine; Isobutyrate, 2-Methylpropanoate; Isocaproate; Isovalerate, 3-Methylbutanoate; potassium; Kestose (2 fru, 1 glc inulin-type fructo-oligosaccharide); Kestopentaose (4 fru, 1 glc inulin-type fructo-oligosaccharide); Kestotetraose (3 fru, 1 glc inulin-type fructo-oligosaccharide); D-lactate; L-lactate; Lactose; L-leucine; L-lysine; Maltose; maltotriose; D-Mannose; mannotriose (beta-1,4); Melibiose; L-methionine; magnesium; Mn2+; Menaquinone 7; Menaquinone 8; Sodium; Neoprontosil; Ammonium; O2; Olsalazine; phenylacetate; Lead; L-phenylalanine; Protoheme; hydrogenphosphate; Propionate; Diphosphate; L-proline; Prontosil; Putrescine; Raffinose; Sulfanilamide; L-serine; sulfate; Spermidine; Sulfasalazine; starch, structure 1 (1,6-{7[1,4-Glc], 4[1,4-Glc]}); starch, structure 2 (1,6-{2[1,4-Glc], [1,4-Glc]}); Stachyose; Succinate; Sucrose; Sulfapyridine; 1,2,4-Triaminobenzene; Thymidine; L-tryptophan; thiosulfate(2-); tetradecanoate (n-C14:0); uracil; Urea; Uridine; L-valine; Xanthine; aldehydo-D-xylose; Xylooligosaccharide, xylotetraose; Zinc.
Boundary reactions, cytosol, both ways: Produced biomass; Reduced glutathione.